EMBL GEMs Brevundimonas abyssalis TAR 001: Cysteine Metabolism
Organism: Brevundimonas abyssalis TAR 001
10 reactions and 16 genes.
The model file names no subsystems; reactions are grouped by the subsystem or pathway that their identifiers have in BiGG, VMH, KEGG or MetaCyc, so a group may be only a fragment of its pathway.

- Cys-Gly + H2O → L-Cysteine + Glycine in the cytosol. Alanyl aminopeptidase (cys-gly) (EC 3.4.13.18), encoded by WP_021696412.1 or WP_045318607.1.
- L-Cysteine + H2O → Hydrogen sulfide + Ammonium + Pyruvate in the cytosol. Cysteine Desulfhydrase (EC 4.4.1.8), encoded by WP_021696021.1 or WP_021698418.1.
- O-Acetyl-L-serine + Hydrogen sulfide → Acetate + L-Cysteine + H+ in the cytosol. Cysteine synthase (EC 2.5.1.65), encoded by WP_021697992.1 or WP_021698233.1.
- ATP + GTP + H2O + Sulfate → Adenosine 5'-phosphosulfate + GDP + Phosphate + Diphosphate in the cytosol. Sulfate adenyltransferase (EC 2.7.7.4), encoded by WP_021698464.1.
- Adenosine 5'-phosphosulfate + ATP → ADP + H+ + 3'-Phosphoadenylyl sulfate in the cytosol. Adenylyl-sulfate kinase (EC 2.7.1.25), no gene assigned.
- 3'-Phosphoadenylyl sulfate + Reduced thioredoxin → 2 H+ + Adenosine 3',5'-bisphosphate + Sulfite + Oxidized thioredoxin in the cytosol. Phosphoadenylyl-sulfate reductase (thioredoxin) (EC 1.8.4.8), encoded by WP_021697334.1 or WP_021698130.1.
- H2O + Adenosine 3',5'-bisphosphate → AMP + Phosphate in the cytosol. 3',5'-bisphosphate nucleotidase (EC 3.1.3.7), encoded by WP_021698547.1 or WP_045319206.1.
- Glutaredoxin (reduced) + 3'-Phosphoadenylyl sulfate → Glutaredoxin (oxidized) + 2 H+ + Adenosine 3',5'-bisphosphate + Sulfite in the cytosol. Phosphoadenylyl-sulfate reductase (glutaredoxin) (EC 1.8.4.8), encoded by WP_021697485.1 or WP_021698568.1.
- Acetyl-CoA + L-Serine ⇌ O-Acetyl-L-serine + CoA in the cytosol. Serine O-acetyltransferase (EC 2.3.1.30), encoded by WP_021697412.1 or WP_045318969.1.
- O-Acetyl-L-serine + Thiosulfate → Acetate + S-Sulfo-L-cysteine in the cytosol. O-acetyl-L-serine sulfhydrylase (EC 2.5.1.47), encoded by WP_021697991.1.